A KEGG organism pathway
Organism: Silene latifolia (white campion) (Eukaryotes > Plants > Eudicots > Pink family)
Derived from the reference map by orthology, which does not show that the pathway is active here.
Only part of this genome's gene assignments is listed here.

[Interactions and regulation (reference wiring, genes placed by orthology)]
141598679 [DRS2] group (141598679 [DRS2], 141600862 [DRS2], 141644229 [DRS2], 141647886 [DRS2]) changes state to Phosphatidylserine.
S-Adenosyl-L-methionine activates 141647342 [DNMT3].
141647342 [DNMT3] indirectly inhibits 141596676 [DUSP2S].
141596676 [DUSP2S] inhibits 141611020 [ERK].
141611020 [ERK] indirectly induces expression of 141586683 [ATP2A].
141595122 [PQLC2]/141622169 [PQLC2] changes state to L-Arginine.
141611768 [VPS11] group (141611768 [VPS11], 141605459 [VPS16], 141642296 [VPS18], 141656546 [VPS33A], 141643587 [VPS39]) binds 141653577 [RAB7A].

[Genes]
141599128: cytochrome b-c1 complex subunit Rieske-4, mitochondrial-like [K00411; EC 7.1.1.8]
141630595: cytochrome b-c1 complex subunit Rieske-4, mitochondrial-like [K00411; EC 7.1.1.8]
141585991: arginase [K01476; EC 3.5.3.1]
141611020: mitogen-activated protein kinase 1/3 [K04371; EC 2.7.11.24]
141643344: rac-like GTP-binding protein RHO1 [K04392]
141596676: dual specificity protein phosphatase [K04459; EC 3.1.3.16, 3.1.3.48]
141586683: P-type Ca2+ transporter type 2A [K05853; EC 7.2.2.10]
141653577: ras-related protein RABG3c [K07897; EC 3.6.5.2]
141646662: calreticulin-3-like [K08057]
141598679: phospholipid-transporting ATPase 3-like [K14802; EC 7.6.2.1]
141600862: phospholipid-transporting ATPase 1-like [K14802; EC 7.6.2.1]
141644229: phospholipid-transporting ATPase 3-like [K14802; EC 7.6.2.1]
141647886: phospholipid-transporting ATPase 1 [K14802; EC 7.6.2.1]
141647342: DNA (cytosine-5)-methyltransferase 3 [K17398; EC 2.1.1.37]
141586212: vacuolar protein sorting-associated protein 8 [K20178]
141611768: vacuolar protein sorting-associated protein 11 [K20179]
141605459: vacuolar protein sorting-associated protein 16 [K20180]
141642296: vacuolar protein sorting-associated protein 18 [K20181]
141656546: vacuolar protein sorting-associated protein 33A [K20182]
141643587: Vam6/Vps39-like protein vacuolar protein sorting-associated protein 39 [K20183]
141595122: vacuolar lysine transporter YPQ1 [K23678]
141622169: vacuolar lysine transporter YPQ1 [K23678]

Name of this pathway: Efferocytosis - Silene latifolia (white campion)
KEGG pathway slaf04148
Class: Cellular Processes > Transport and catabolism
